Organism: Lacticaseibacillus saniviri JCM 17471 = DSM 24301. Proteins placed by automatic annotation (unreviewed entries).

Sub-pathway: L-valine from pyruvate
Step 4 of 4: branched-chain-amino-acid transaminase (EC 2.6.1.42). Genes: IV56_GL000269 (A0A0R2MWN1)
  L-valine + 2-oxoglutarate = 3-methyl-2-oxobutanoate + L-glutamate [RHEA:24813]
  L-isoleucine + 2-oxoglutarate = (S)-3-methyl-2-oxopentanoate + L-glutamate [RHEA:24801]
  L-leucine + 2-oxoglutarate = 4-methyl-2-oxopentanoate + L-glutamate [RHEA:18321]

Pathway: L-valine biosynthesis (amino-acid biosynthesis) in Lacticaseibacillus saniviri JCM 17471 = DSM 24301.
